A KEGG organism pathway
Organism: Pleuronectes platessa (European plaice) (Eukaryotes > Animals > Fishes > other Teleostei)
Genes are placed on KEGG's reference pathway by orthology. The organism may not use every step.

[Reactions]
2-Aminoethylphosphonate => CMP-2-aminoethylphosphonate. CTP + 2-Aminoethylphosphonate <=> Diphosphate + CMP-2-aminoethylphosphonate (R04247, EC 2.7.7.14). Catalysed by ethanolamine-phosphate cytidylyltransferase: pcyt2 (128437533), 128458551.
CMP-2-aminoethylphosphonate => Diacylglyceryl-2-aminoethylphosphonate. CMP-2-aminoethylphosphonate + 1,2-Diacyl-sn-glycerol <=> CMP + Diacylglyceryl-2-aminoethylphosphonate (R04920, EC 2.7.8.1). Catalysed by ethanolaminephosphotransferase: selenoi (128459796); choline/ethanolamine phosphotransferase: cept1b (128448003).
N-Trimethyl-2-aminoethylphosphonate => CMP-N-trimethyl-2-aminoethylphosphonate. CTP + N-Trimethyl-2-aminoethylphosphonate <=> Diphosphate + CMP-N-trimethyl-2-aminoethylphosphonate (R02590, EC 2.7.7.15). Catalysed by choline-phosphate cytidylyltransferase: 128425603, pcyt1aa (128454804), 128456632.
CMP-N-trimethyl-2-aminoethylphosphonate => Diacylglyceryl-N-trimethyl-2-aminoethylphosphonate. CMP-N-trimethyl-2-aminoethylphosphonate + 1,2-Diacyl-sn-glycerol <=> CMP + Diacylglyceryl-N-trimethyl-2-aminoethylphosphonate (R04922, EC 2.7.8.2). Catalysed by diacylglycerol cholinephosphotransferase: chpt1 (128428866); choline/ethanolamine phosphotransferase: cept1b.

This pathway is Phosphonate and phosphinate metabolism - Pleuronectes platessa (European plaice).
KEGG pathway pplt00440
Class: Metabolism > Metabolism of other amino acids
